Organism: Marinobacter excellens LAMA 842. Proteins placed by automatic annotation (unreviewed entries).

Sub-pathway: 7,8-dihydroneopterin triphosphate from GTP
Step 1 of 1: GTP cyclohydrolase I (EC 3.5.4.16). Genes: folE (J122_1934, A0A137SC42)
  GTP + H2O = 7,8-dihydroneopterin 3'-triphosphate + formate + H(+) [RHEA:17473]

Pathway: 7,8-dihydroneopterin triphosphate biosynthesis (cofactor biosynthesis) in Marinobacter excellens LAMA 842.
